Carbohydrate-active enzymes of one genome, by CAZy family (locus or protein name [GenBank protein]).
Glycoside Hydrolases (GH) in 74 proteins; GlycosylTransferases (GT) in 53 proteins; Polysaccharide Lyases (PL) in 22 proteins; Carbohydrate Esterases (CE) in 9 proteins; Carbohydrate-Binding Modules (CBM) in 24 proteins

GH1
  N6H18_01630 [UXP32669.1]
GH2
  N6H18_01920 [UXP32719.1]
  N6H18_02205 [UXP32774.1]
  N6H18_16720 [UXP31989.1]
  N6H18_17010 [UXP32044.1]
  N6H18_16975 [UXP34202.1]
  N6H18_07955 [UXP33877.1]
  N6H18_16195 [UXP34200.1]
  N6H18_11620 [UXP30998.1]
  N6H18_11565 [UXP30988.1]
GH3
  N6H18_01735 [UXP32685.1]
  N6H18_06190 [UXP33542.1]
  N6H18_01985 (BglX) [UXP32732.1]
GH5
  N6H18_17285 [UXP32099.1]
GH13
  N6H18_13040 (fragment) [UXP31275.1]
GH15
  N6H18_05810 [UXP33467.1]
GH16
  N6H18_17105 [UXP32063.1]
  N6H18_16705 [UXP31986.1]
  N6H18_17100 [UXP32062.1]
  N6H18_01970 [UXP32729.1]
  N6H18_01965 [UXP32728.1]
  N6H18_16970 (fragment) [UXP32037.1]
  N6H18_11630 [UXP31000.1]
GH16+CBM6+CBM6
  N6H18_11670 [UXP31008.1]
GH19
  N6H18_06825 [UXP33665.1]
GH20
  N6H18_00265 [UXP32408.1]
  N6H18_18345 [UXP32302.1]
  N6H18_07870 [UXP33861.1]
GH23
  N6H18_06175 [UXP33539.1]
  N6H18_07175 [UXP33733.1]
GH23+CBM50+CBM50
  N6H18_04780 [UXP33263.1]
GH23+CBM50+CBM50+CBM50
  N6H18_12945 [UXP31256.1]
GH28
  N6H18_17025 [UXP32047.1]
  N6H18_01360 [UXP32617.1]
  N6H18_00110 [UXP32378.1]
  N6H18_17020 [UXP32046.1]
GH29
  N6H18_17005 [UXP32043.1]
  N6H18_17045 [UXP32051.1]
  N6H18_01485 [UXP32642.1]
  N6H18_16205 (fragment) [UXP31889.1]
  N6H18_16200 [UXP31888.1]
GH30
  N6H18_01745 [UXP32687.1]
  N6H18_01475 [UXP32640.1]
GH31
  N6H18_01340 [UXP32613.1]
  N6H18_09485 [UXP30585.1]
GH36
  N6H18_18080 [UXP32250.1]
GH39
  N6H18_01465 [UXP32638.1]
GH43+CBM6
  N6H18_16765 [UXP31998.1]
GH50
  N6H18_07970 [UXP33880.1]
  N6H18_11605 [UXP30995.1]
GH57
  N6H18_09470 [UXP30582.1]
GH86
  N6H18_16740 [UXP31993.1]
  N6H18_11560 [UXP30987.1]
  N6H18_16185 [UXP31886.1]
GH86+CBM6+CBM6
  N6H18_11665 [UXP31007.1]
GH86+CBM99+CBM6
  N6H18_16730 [UXP31991.1]
GH88
  N6H18_01450 [UXP32635.1]
  N6H18_02210 [UXP32775.1]
GH95
  N6H18_01350 [UXP32615.1]
GH103
  N6H18_12810 (MltB) [UXP31229.1]
GH105
  N6H18_00120 [UXP32380.1]
  N6H18_16985 [UXP32039.1]
  N6H18_08020 [UXP33890.1]
GH109
  N6H18_18105 [UXP32255.1]
GH117
  N6H18_01495 [UXP32644.1]
  N6H18_11600 [UXP30994.1]
  N6H18_16180 [UXP31885.1]
GH136
  N6H18_08005 [UXP33887.1]
GH171
  N6H18_05845 [UXP33474.1]
  N6H18_13515 [UXP31368.1]
GHnc+CBM96+CBM96+CBM96
  N6H18_07990 [UXP33884.1]
GT1
  N6H18_01635 [UXP32670.1]
GT2
  N6H18_01590 (fragment) [UXP32661.1]
  N6H18_01025 [UXP32555.1]
  N6H18_00340 [UXP32423.1]
  N6H18_03240 [UXP32969.1]
  N6H18_07210 [UXP33740.1]
  N6H18_17270 [UXP32096.1]
  N6H18_06255 [UXP33555.1]
  N6H18_03705 [UXP33062.1]
  N6H18_03100 [UXP32942.1]
  N6H18_03115 [UXP32945.1]
  N6H18_00335 [UXP32422.1]
  N6H18_06250 [UXP33554.1]
  N6H18_01565 (fragment) [UXP32656.1]
  N6H18_08880 [UXP34056.1]
  N6H18_08630 [UXP34009.1]
  N6H18_14100 [UXP31481.1]
  N6H18_10835 [UXP30848.1]
  N6H18_10465 [UXP30775.1]
  N6H18_15485 [UXP31750.1]
  N6H18_10855 (fragment) [UXP30852.1]
GT3
  N6H18_09490 [UXP30586.1]
GT4
  N6H18_06220 [UXP33548.1]
  N6H18_06685 [UXP33639.1]
  N6H18_00170 (BshA) [UXP32389.1]
  N6H18_06240 [UXP33552.1]
  N6H18_06230 [UXP33550.1]
  N6H18_03015 [UXP32925.1]
  N6H18_03110 [UXP32944.1]
  N6H18_00395 [UXP32434.1]
  N6H18_06245 [UXP33553.1]
  N6H18_06360 [UXP33575.1]
  N6H18_09475 [UXP30583.1]
  N6H18_11170 [UXP30911.1]
  N6H18_11190 [UXP30915.1]
  N6H18_11210 [UXP30919.1]
  N6H18_11945 [UXP31062.1]
  N6H18_11185 [UXP30914.1]
  N6H18_14365 [UXP31532.1]
GT5
  N6H18_03980 (fragment) [UXP33111.1]
GT20
  N6H18_05840 [UXP33473.1]
GT28
  N6H18_10310 (MurG) [UXP30744.1]
GT51
  N6H18_07315 [UXP33761.1]
  N6H18_06040 (PbpC) [UXP33512.1]
  N6H18_14410 [UXP31541.1]
GT119
  N6H18_06630 (RodA) [UXP33628.1]
  N6H18_10305 [UXP30743.1]
GTnc
  N6H18_03120 [UXP32946.1]
  N6H18_17290 [UXP32100.1]
  N6H18_00435 [UXP32442.1]
  N6H18_11205 [UXP30918.1]
  N6H18_15610 [UXP31774.1]
  N6H18_10200 [UXP30724.1]
PL1
  N6H18_11150 [UXP30907.1]
PL6
  N6H18_05320 [UXP33371.1]
  N6H18_00640 [UXP32482.1]
  N6H18_14510 [UXP31561.1]
PL6+CBM32+CBM32
  N6H18_17835 [UXP32203.1]
PL7
  N6H18_03885 (fragment) [UXP33095.1]
  N6H18_03880 [UXP33094.1]
PL9
  N6H18_18090 [UXP32252.1]
PL10
  N6H18_00090 (PelA) [UXP32374.1]
PL17
  N6H18_03930 (fragment) [UXP33101.1]
PL29
  N6H18_02200 [UXP32773.1]
PL31+CBM3
  N6H18_02170 [UXP32767.1]
PL33
  N6H18_01315 [UXP32608.1]
PL40
  N6H18_01370 [UXP32619.1]
  N6H18_01470 [UXP32639.1]
PL43
  N6H18_01310 [UXP32607.1]
PL43+CBM13
  N6H18_01460 [UXP32637.1]
PL43+CBM47
  N6H18_01320 [UXP32609.1]
PLnc
  N6H18_02195 [UXP32772.1]
CE4
  N6H18_10450 [UXP30772.1]
  N6H18_10850 (fragment) [UXP30851.1]
CE6
  N6H18_00045 [UXP32365.1]
CE8
  N6H18_00115 [UXP32379.1]
  N6H18_15535 [UXP31759.1]
CE12
  N6H18_00125 [UXP32381.1]
  N6H18_17690 [UXP32175.1]
CE14
  N6H18_12040 (Bshb1) [UXP31081.1]
CEnc
  N6H18_08030 [UXP33892.1]
CBM13+PL7
  N6H18_00695 [UXP32493.1]
  N6H18_00690 [UXP32492.1]
CBM16+CBM32+PL7
  N6H18_03940 [UXP33103.1]
CBM48+GH13
  N6H18_08970 [UXP34074.1]
CBM50
  N6H18_12035 [UXP31080.1]
CBM50+CBM50+CBM50
  N6H18_13195 [UXP31304.1]
CBM96
  N6H18_07985 [UXP33883.1]
CBM96+CBM96+GH136
  N6H18_07980 [UXP33882.1]
CBM96+GH136
  N6H18_07935 [UXP33873.1]
CBM99+CBM6
  N6H18_16735 [UXP31992.1]

The entry described above is Reichenbachiella agarivorans BKB1-1.